Ubiquinone biosynthesis in Candidatus Nitrosoglobus terrae

Class: Cofactor biosynthesis. Proteins placed by automatic annotation (unreviewed entries).

Member: 4-hydroxybenzoate polyprenyltransferase (EC 2.5.1.39). Genes: ubiA (TAO_0598, A0A1Q2SLG0)
  all-trans-octaprenyl diphosphate + 4-hydroxybenzoate = 4-hydroxy-3-(all-trans-octaprenyl)benzoate + diphosphate [RHEA:27782]
Member: 2-methoxy-6-polyprenyl-1,4-benzoquinol methylase (EC 2.1.1.201); demethylmenaquinone methyltransferase (EC 2.1.1.163). Genes: ubiE (TAO_0641, A0A1Q2SLK1)
  a 2-methoxy-6-(all-trans-polyprenyl)benzene-1,4-diol + S-adenosyl-L-methionine = a 5-methoxy-2-methyl-3-(all-trans-polyprenyl)benzene-1,4-diol + S-adenosyl-L-homocysteine + H(+) [RHEA:28286]
  a 2-demethylmenaquinol + S-adenosyl-L-methionine = a menaquinol + S-adenosyl-L-homocysteine + H(+) [RHEA:42640]
Member: 4-hydroxy-3-polyprenylbenzoate decarboxylase (EC 4.1.1.98). Genes: ubiD (TAO_0509, A0A1Q2SL95)
  a 4-hydroxy-3-(all-trans-polyprenyl)benzoate + H(+) = a 2-(all-trans-polyprenyl)phenol + CO2 [RHEA:41680]
Member: 3-demethylubiquinol 3-O-methyltransferase (EC 2.1.1.64); 2-polyprenyl-6-hydroxyphenol methylase (EC 2.1.1.222). Genes: ubiG (TAO_0685, A0A1Q2SLN6)
  a 3-demethylubiquinol + S-adenosyl-L-methionine = a ubiquinol + S-adenosyl-L-homocysteine + H(+) [RHEA:44380]
  a 3-(all-trans-polyprenyl)benzene-1,2-diol + S-adenosyl-L-methionine = a 2-methoxy-6-(all-trans-polyprenyl)phenol + S-adenosyl-L-homocysteine + H(+) [RHEA:31411]
Member: 3-demethoxyubiquinol 3-hydroxylase (EC 1.14.99.60). Genes: coq7 (TAO_1460, A0A1Q2SNX0)
  a 5-methoxy-2-methyl-3-(all-trans-polyprenyl)benzene-1,4-diol + AH2 + O2 = a 3-demethylubiquinol + A + H2O [RHEA:50908]
Other members. Genes: TAO_0391 (A0A1Q2SKT5), TAO_0392 (A0A1Q2SKY0), TAO_0639 (A0A1Q2SLM7), ubiK (TAO_1576, A0A1Q2SP93)
